Methylglyoxal Metabolism in Amphibacillus marinus CGMCC 1 10434
Subsystem of EMBL GEMs Amphibacillus marinus CGMCC 1 10434, a genome-scale metabolic model of Amphibacillus marinus CGMCC 1 10434. It holds 5 reactions and 7 genes.
The model file names no subsystems; reactions are grouped by the subsystem or pathway that their identifiers have in BiGG, VMH, KEGG or MetaCyc, so a group may be only a fragment of its pathway.

1. Hydroxyacylglutathione hydrolase, EC 3.1.2.6
   H2O + (R)-S-Lactoylglutathione -> Reduced glutathione + H+ + D-Lactate  (cytosol)
   Genes: WP_091494043.1 or WP_091495580.1

2. Methylglyoxal synthase, EC 4.2.3.3
   Dihydroxyacetone phosphate -> Methylglyoxal + Phosphate  (cytosol)
   Genes: WP_091493444.1 or WP_091496118.1 (can also be spontaneous)

3. Aldose reductase (methylglyoxal), EC 1.1.1.-
   H+ + Methylglyoxal + NADPH -> Acetol + NADP+  (cytosol)
   Genes: WP_091496357.1 or WP_091497930.1

4. D-Lactaldehyde:NAD+ 1-oxidoreductase, EC 1.1.1.79
   H+ + Methylglyoxal + NADH -> D-Lactaldehyde + NAD+  (cytosol)
   Genes: WP_091498618.1

5. Lacaldehyde reductase (R-propane-1,2-diol forming), EC 1.1.1.77
   H+ + D-Lactaldehyde + NADH <-> (R)-Propane-1,2-diol + NAD+  (cytosol)

Genes: WP_091496357.1, WP_091497930.1, WP_091494043.1, WP_091495580.1, WP_091498618.1, WP_091493444.1, WP_091496118.1